Organism: Cohnella zeiphila. Proteins placed by automatic annotation (unreviewed entries).

Sub-pathway: spermidine from putrescine
Step 1 of 1: spermidine synthase (EC 2.5.1.16). Genes: speE (H7C18_22890, A0A7X0SPM8)
  S-adenosyl 3-(methylsulfanyl)propylamine + putrescine = S-methyl-5'-thioadenosine + spermidine + H(+) [RHEA:12721]

Pathway: spermidine biosynthesis (amine and polyamine biosynthesis) in Cohnella zeiphila.
